KBase model GCF_000011745.1: D-Glutamine and D-glutamate metabolism
Organism: Candidatus Blochmanniella pennsylvanica str. BPEN
3 reactions and 3 genes.
The model file names no subsystems; reactions are grouped by the subsystem or pathway that their identifiers have in BiGG, VMH, KEGG or MetaCyc, so a group may be only a fragment of its pathway.

1. UDP-N-acetylmuramate:L-alanine ligase (ADP-forming), EC 6.3.2.8
   ATP + L-Alanine + UDP-MurNAc => ADP + Phosphate + H+ + UDP-N-acetylmuramoyl-L-alanine  (cytosol)
   Genes: BPEN_RS00720
   KEGG R03193

2. UDP-N-acetylmuramoyl-L-alanine:D-glutamate ligase(ADP-forming), EC 6.3.2.9
   ATP + D-Glutamate + UDP-N-acetylmuramoyl-L-alanine => ADP + Phosphate + H+ + UDP-N-acetylmuramoyl-L-alanyl-D-glutamate  (cytosol)
   Genes: BPEN_RS00705
   KEGG R02783

3. glutamate racemase, EC 5.1.1.3
   L-Glutamate <=> D-Glutamate  (cytosol)
   Genes: BPEN_RS03050
   KEGG R00260